Phytoene biosynthesis in Prauserella marina

Class: Carotenoid biosynthesis. Proteins placed by automatic annotation (unreviewed entries).

Other members. Genes: SAMN05421630_1011190 (A0A222VQD8), SAMN05421630_107396 (A0A222VUE8)
